L-valine biosynthesis in Flavobacterium salmonis

Class: Amino-acid biosynthesis. Proteins placed by automatic annotation (unreviewed entries).

Sub-pathway: L-valine from pyruvate
Step 1 of 4: acetolactate synthase (EC 2.2.1.6). Genes: FLAT13_03282 (A0A6V6Z3I2), FLAT13_03281 (A0A6V6Z432)
  2 pyruvate + H(+) = (2S)-2-acetolactate + CO2 [RHEA:25249]
Step 2 of 4: ketol-acid reductoisomerase (NADP(+)) (EC 1.1.1.86); ketol-acid reductoisomerase [NAD(P)(+)] (EC 1.1.1.383). Genes: ilvC (FLAT13_03280, A0A6V6Z3V7)
  (2R)-2,3-dihydroxy-3-methylbutanoate + NADP(+) = (2S)-2-acetolactate + NADPH + H(+) [RHEA:22068]
  (2R,3R)-2,3-dihydroxy-3-methylpentanoate + NADP(+) = (S)-2-ethyl-2-hydroxy-3-oxobutanoate + NADPH + H(+) [RHEA:13493]
Step 3 of 4: dihydroxy-acid dehydratase (EC 4.2.1.9). Genes: ilvD (FLAT13_03283, A0A6V6Z3I6)
  (2R)-2,3-dihydroxy-3-methylbutanoate = 3-methyl-2-oxobutanoate + H2O [RHEA:24809]
  (2R,3R)-2,3-dihydroxy-3-methylpentanoate = (S)-3-methyl-2-oxopentanoate + H2O [RHEA:27694]
